# Multi-process regulation > SnRK1-kinase regulatory system > SnRK1 protein kinase complex > regulatory subunit beta

Organism: Selaginella moellendorffii
Source: MapMan bin assignment (PLAZA 5.0)

Genes assigned to this bin (1):
- SMO116G0269

Identifier: 27.3.1.2
Parent bin: Multi-process regulation > SnRK1-kinase regulatory system > SnRK1 protein kinase complex
